MapMan bin: secondary metabolism > isoprenoids > mevalonate pathway
Species: Eucalyptus grandis
Database: MapMan bin assignment (MapMan 3, Phytozome 201)
Identifier: 16.1.2.1011
Parent bin: secondary metabolism > isoprenoids > mevalonate pathway

Genes assigned to this bin (1):
- linaloyl pyrophosphate
